AGORA2 Parvibacter caecicola NM48 B13: Purine catabolism
Organism: Parvibacter caecicola NM48 B13
7 reactions and 3 genes.
Reactions are grouped by the subsystem they have in other AGORA2 strains.

1. 5aizc decarboxylase (5AIZCDC), EC 4.1.1.21
   5-amino-1-(5-phospho-D-ribosyl)imidazole-4-carboxylate + H+ -> 5-amino-1-(5-phospho-D-ribosyl)imidazole + CO2  (cytoplasm)
   Genes: (Parvibacter_caecicola_NM48_B13__.RAST.CDS.1362 and unknown gene) or Parvibacter_caecicola_NM48_B13__.RAST.CDS.1362

2. Purine-Nucleoside Phosphorylase (Deoxyadenosine) (PUNP2), EC 2.4.2.1
   2-deoxyadenosine + phosphate <-> 2-Deoxy-D-ribose 1-phosphate + Adenine  (cytoplasm)
   Genes: Parvibacter_caecicola_NM48_B13__.RAST.CDS.202

3. Purine-Nucleoside Phosphorylase (Deoxyguanosine) (PUNP4), EC 2.4.2.1, 2.4.2.4
   Deoxyguanosine + phosphate <-> 2-Deoxy-D-ribose 1-phosphate + Guanine  (cytoplasm)
   Genes: Parvibacter_caecicola_NM48_B13__.RAST.CDS.202

4. Purine-Nucleoside Phosphorylase (Deoxyinosine) (PUNP6), EC 2.4.2.1, 2.4.2.4
   Deoxyinosine + phosphate <-> 2-Deoxy-D-ribose 1-phosphate + Hypoxanthine  (cytoplasm)
   Genes: Parvibacter_caecicola_NM48_B13__.RAST.CDS.202

5. Purine-Nucleoside Phosphorylase (Inosine) (PUNP5), EC 2.4.2.1, 2.4.2.15
   Inosine + phosphate <-> Hypoxanthine + alpha-D-Ribose 1-phosphate  (cytoplasm)
   Genes: Parvibacter_caecicola_NM48_B13__.RAST.CDS.202

6. Purine-Nucleoside Phosphorylase (Guanosine) (PUNP3), EC 2.4.2.1, 2.4.2.15
   Guanosine + phosphate <-> Guanine + alpha-D-Ribose 1-phosphate  (cytoplasm)
   Genes: Parvibacter_caecicola_NM48_B13__.RAST.CDS.202

7. Xanthine phosphoribosyltransferase, reversible (XPPTr), EC 2.4.2.22, 2.4.2.8
   Diphosphate + Xanthosine 5-phosphate <-> 5-Phospho-alpha-D-ribose 1-diphosphate + Xanthine  (cytoplasm)
   Genes: Parvibacter_caecicola_NM48_B13__.RAST.CDS.1127